Organism: Lonicera japonica
Source: MapMan bin assignment (PLAZA 5.0)

Genes assigned to this bin (7):
Lj4C16T24 Lj2A511T40 Lj4A802T108 Lj1C33T10 Lj8A97T47 Lj1A33T90 Lj1A33T89

MapMan bin: Redox homeostasis > glutathione-based redox regulation > glutathione S-transferase activities > class phi glutathione S-transferase
Identifier: 10.3.3.4
Parent bin: Redox homeostasis > glutathione-based redox regulation > glutathione S-transferase activities
